One subsystem of Path2Models BMID000000140827, a genome-scale metabolic model of Sulfurovum sp. (strain NBC37-1): 4 reactions and 8 genes.
The model assigns no subsystems; reactions are grouped by the KEGG pathway of their KEGG reaction, so a group may be only a fragment of its pathway. Arrows are two-way because the pipeline did not curate directions.

- H(+) + dTDP-4-dehydro-6-deoxy-L-mannose(2-) + NADPH ⇌ NADP(+) + dTDP-6-deoxy-beta-L-mannose in the intracellular. dTDP-6-deoxy-L-talose:NADP+ 4-oxidoreductase (EC 1.1.1.133, 1.1.1.134), encoded by SUN_1715 or MetaCyc_GH25_1738_MONOMER. KEGG R02776, R02777.
- dTDP-4-dehydro-6-deoxy-L-mannose(2-) ⇌ dTDP-4-dehydro-6-deoxy-alpha-D-glucose in the intracellular. dTDP-4-dehydro-6-deoxy-D-glucose 3,5-epimerase (EC 5.1.3.13), encoded by SUN_1716 or MetaCyc_GH25_1739_MONOMER. KEGG R06514.
- H2O + dTDP-4-dehydro-6-deoxy-alpha-D-glucose ⇌ dTDP-alpha-D-glucose in the intracellular. dTDPglucose 4,6-hydro-lyase (EC 4.2.1.46), encoded by SUN_1552 or MetaCyc_GH25_1574_MONOMER. KEGG R06513.
- H(+) + diphosphate(3-) + dTDP-alpha-D-glucose ⇌ H(+) + dTTP(3-) + alpha-D-glucose 1-phosphate(2-) in the intracellular. dTTP:alpha-D-glucose-1-phosphate thymidylyltransferase (EC 2.7.7.24, 2.7.7.33), encoded by SUN_1554 or MetaCyc_GH25_1576_MONOMER. KEGG R02328.

Genes: SUN_1715, MetaCyc_GH25_1738_MONOMER, SUN_1716, MetaCyc_GH25_1739_MONOMER, SUN_1552, MetaCyc_GH25_1574_MONOMER, SUN_1554, MetaCyc_GH25_1576_MONOMER

Subsystem: Polyketide sugar unit biosynthesis